Pathway: Fructose and mannose metabolism - Enterobacter cancerogenus
KEGG pathway ecan00051
Organism: Enterobacter cancerogenus (Prokaryotes > Bacteria > Enterobacteria > Enterobacter)
Genes are placed on KEGG's reference pathway by orthology. The organism may not use every step.
Class: Metabolism > Carbohydrate metabolism

[GDP-Man biosynthesis, Fru-6P => GDP-Man (module M01000, complete in this genome)]
1) D-Fructose 6-phosphate <=> D-Mannose 6-phosphate. D-Mannose 6-phosphate <=> D-Fructose 6-phosphate (R00772, EC 5.3.1.8). Catalysed by mannose-6-phosphate isomerase: CWI88_12655.
2) D-Mannose 6-phosphate <=> D-Mannose 1-phosphate (R01818, EC 5.4.2.8). Catalysed by phosphomannomutase: CWI88_07810, CWI88_21755.
3) D-Mannose 1-phosphate => GDP-mannose. GTP + D-Mannose 1-phosphate <=> Diphosphate + GDP-mannose (R00885, EC 2.7.7.13). Catalysed by mannose-1-phosphate guanylyltransferase: CWI88_07805.

[GDP-L-Fuc biosynthesis, GDP-Man => GDP-L-Fuc (module M01016, complete in this genome)]
1) GDP-mannose => GDP-4-dehydro-6-deoxy-D-mannose. GDP-mannose <=> GDP-4-dehydro-6-deoxy-D-mannose + H2O (R00888, EC 4.2.1.47). Catalysed by GDPmannose 4,6-dehydratase: gmd (CWI88_07785).
2) GDP-4-dehydro-6-deoxy-D-mannose => GDP-L-fucose. GDP-L-fucose + NADP+ <=> GDP-4-dehydro-6-deoxy-D-mannose + NADPH + H+ (R05692, EC 1.1.1.271). Catalysed by GDP-L-fucose synthase: CWI88_07790.

[Further reactions]
D-Fructose => D-Fructose 6-phosphate. ATP + D-Fructose <=> ADP + D-Fructose 6-phosphate (R00760, EC 2.7.1.4). Catalysed by fructokinase: CWI88_17555.
D-Fructose 6-phosphate => D-Fructose 1,6-bisphosphate. ATP + D-Fructose 6-phosphate <=> ADP + D-Fructose 1,6-bisphosphate (R00756, EC 2.7.1.11). Catalysed by 6-phosphofructokinase 1: pfkA (CWI88_22285); 6-phosphofructokinase 2: CWI88_13295.
D-Fructose 1,6-bisphosphate => D-Fructose 6-phosphate. D-Fructose 1,6-bisphosphate + H2O <=> D-Fructose 6-phosphate + Orthophosphate (R00762, EC 3.1.3.11). Catalysed by fructose-1,6-bisphosphatase II: glpX (CWI88_03955), glpX (CWI88_22240); fructose-1,6-bisphosphatase I: CWI88_19825.
D-Fructose 1,6-bisphosphate <=> D-Glyceraldehyde 3-phosphate. D-Fructose 1,6-bisphosphate <=> Glycerone phosphate + D-Glyceraldehyde 3-phosphate (R01068, EC 4.1.2.13). Catalysed by fructose-bisphosphate aldolase, class II: CWI88_03980; fructose-bisphosphate aldolase, class I: CWI88_07650.
D-Glyceraldehyde 3-phosphate <=> Glycerone phosphate (R01015, EC 5.3.1.1). Catalysed by triosephosphate isomerase (TIM): CWI88_22260.
D-Fructose 1-phosphate <=> Glycerone phosphate + D-Glyceraldehyde (R02568, EC 4.1.2.13). Catalysed by fructose-bisphosphate aldolase, class II: CWI88_03980; fructose-bisphosphate aldolase, class I: CWI88_07650.
D-Fructose 1-phosphate => D-Fructose 1,6-bisphosphate. ATP + D-Fructose 1-phosphate <=> ADP + D-Fructose 1,6-bisphosphate (R13203, EC 2.7.1.56). Catalysed by 1-phosphofructokinase: CWI88_07285.
D-Fructose => D-Fructose 1-phosphate. Protein N(pi)-phospho-L-histidine + D-Fructose <=> Protein histidine + D-Fructose 1-phosphate (R03232, EC 2.7.1.202). Catalysed by fructose PTS system EIIBC or EIIC component: CWI88_07290, CWI88_19720.
D-Mannose => D-Mannose 6-phosphate. Protein N(pi)-phospho-L-histidine + D-Mannose <=> Protein histidine + D-Mannose 6-phosphate (R02630, EC 2.7.1.191). Catalysed by mannose PTS system EIIA component: CWI88_18780; mannose PTS system EIIAB component: CWI88_09315; mannose PTS system EIIC component: CWI88_09310, CWI88_18790; mannose PTS system EIID component: CWI88_09305.
2-(alpha-D-Mannosyl)-3-phosphoglycerate => 2-O-(alpha-D-Mannosyl)-D-glycerate. 2-(alpha-D-Mannosyl)-3-phosphoglycerate + H2O <=> 2-O-(alpha-D-Mannosyl)-D-glycerate + Orthophosphate (R05790, EC 3.1.3.70). Catalysed by mannosyl-3-phosphoglycerate phosphatase: CWI88_08300.
L-Rhamnose <=> L-Rhamnulose (R02437, EC 5.3.1.14). Catalysed by L-rhamnose isomerase: rhaA (CWI88_22345).
L-Rhamnulose => L-Rhamnulose 1-phosphate. ATP + L-Rhamnulose <=> ADP + L-Rhamnulose 1-phosphate (R03014, EC 2.7.1.5). Catalysed by rhamnulokinase: CWI88_22340.
L-Rhamnulose 1-phosphate => (S)-Lactaldehyde + Glycerone phosphate. L-Rhamnulose 1-phosphate <=> Glycerone phosphate + (S)-Lactaldehyde (R02263, EC 4.1.2.19). Catalysed by rhamnulose-1-phosphate aldolase: CWI88_22350.
alpha-D-Glucose <=> D-Fructose (R00878, EC 5.3.1.5). Catalysed by xylose isomerase: xylA (CWI88_00965).
Sorbitol 6-phosphate <=> Sorbose 1-phosphate. Sorbitol 6-phosphate + NADP+ <=> Sorbose 1-phosphate + NADPH + H+ (R03234, EC 1.1.1.-). Catalysed by L-sorbose 1-phosphate reductase: CWI88_03950.
L-Fucose <=> L-Fuculose (R03163, EC 5.3.1.25, 5.3.1.3). Catalysed by L-fucose/D-arabinose isomerase: CWI88_17335.
L-Fuculose => L-Fuculose 1-phosphate. ATP + L-Fuculose <=> ADP + L-Fuculose 1-phosphate (R03241, EC 2.7.1.51). Catalysed by L-fuculokinase: CWI88_17330.
L-Fuculose 1-phosphate => (S)-Lactaldehyde + Glycerone phosphate. L-Fuculose 1-phosphate <=> Glycerone phosphate + (S)-Lactaldehyde (R02262, EC 4.1.2.17). Catalysed by L-fuculose-phosphate aldolase: fucA (CWI88_17365).
alpha-L-Fucopyranose <=> beta-L-Fucopyranose (R10764, EC 5.1.3.29). Catalysed by L-fucose mutarotase: CWI88_17325.
D-Mannitol 1-phosphate <=> D-Fructose 6-phosphate. D-Mannitol 1-phosphate + NAD+ <=> D-Fructose 6-phosphate + NADH + H+ (R00758, EC 1.1.1.17). Catalysed by mannitol-1-phosphate 5-dehydrogenase: CWI88_00815.
D-Mannitol 1-phosphate <=> Mannitol. D-Mannitol 1-phosphate + H2O <=> Mannitol + Orthophosphate (R02167, EC 3.1.3.22). Catalysed by mannitol-1-/sugar-/sorbitol-6-phosphatase: CWI88_06745; mannitol-1-/sugar-/sorbitol-6-/2-deoxyglucose-6-phosphatase: CWI88_13315.
Mannitol => D-Mannitol 1-phosphate. Protein N(pi)-phospho-L-histidine + Mannitol <=> Protein histidine + D-Mannitol 1-phosphate (R02704, EC 2.7.1.197). Catalysed by mannitol PTS system EIIA component: cmtB (CWI88_03940); mannitol PTS system EIICBA or EIICB component: CWI88_00820, CWI88_03945.

[Compounds on the reference map, across all species]
D-Fructose 6-phosphate; D-Fructose; GDP-mannose; Glycerone phosphate; D-Glyceraldehyde 3-phosphate; D-Mannose; (S)-Lactate; L-Sorbose; alpha-D-Glucose; D-Mannose 6-phosphate; GDP-L-fucose; D-Fructose 1,6-bisphosphate; Mannitol; (S)-Lactaldehyde; Mannan; L-Rhamnose; D-Glyceraldehyde; D-Mannose 1-phosphate; D-Mannitol 1-phosphate; beta-D-Fructose 2,6-bisphosphate; D-Sorbitol; L-Rhamnulose; GDP-D-mannuronate; L-Fucose; D-Fructose 1-phosphate; Sorbitol 6-phosphate; L-Fuculose 1-phosphate; L-Rhamnulose 1-phosphate; GDP-4-dehydro-6-deoxy-D-mannose; Fructan; D-Allose; L-Fuconate; L-Fuculose; (Alginate)n; L-Rhamnonate; L-Rhamnofuranose; 1,4-beta-D-Mannan; Sorbose 1-phosphate; D-Allose 6-phosphate; GDP-6-deoxy-D-talose; L-Fucose 1-phosphate; L-Rhamnono-1,4-lactone; GDP-6-deoxy-D-mannose; beta-D-Fructose 2-phosphate; 2-Dehydro-3-deoxy-L-fuconate; 2-Dehydro-3-deoxy-L-rhamnonate; (beta-D-Mannuronate)n; Oligouronide with 4-deoxy-alpha-L-erythro-hex-4-enopyranuronosyl group; ADP-mannose; 2-(alpha-D-Mannosyl)-3-phosphoglycerate; 2-O-(alpha-D-Mannosyl)-D-glycerate; L-Fucono-1,5-lactone; D-Allulose 6-phosphate; 2,4-Diketo-3-deoxy-L-fuconate; beta-L-Fucopyranose

[Modules complete in this genome]
GDP-L-Fuc biosynthesis, GDP-Man => GDP-L-Fuc (M01016)
GDP-Man biosynthesis, Fru-6P => GDP-Man (M01000)

[Related pathways]
Glycolysis / Gluconeogenesis; Galactose metabolism; Ascorbate and aldarate metabolism; Amino sugar and nucleotide sugar metabolism; Pyruvate metabolism
